Isomerases: intramolecular transferases (EC 5.4) in the metabolic network seed_Seed100226_1 of Streptomyces coelicolor (strain ATCC BAA-471 / A3(2) / M145)

- 2-Phospho-D-glycerate 2,3-phosphomutase (rxn01106): (2R)-2-phosphoglycerate <=> (2R)-3-phosphoglycerate [cytoplasm]. Genes: peg.4165 or peg.6755. EC 5.4.2.11, 5.4.2.12
- Maltose alpha-D-glucosylmutase (rxn01134): D-maltose <=> alpha,alpha-trehalose [cytoplasm]. Genes: peg.5394 or peg.7268. EC 5.4.99.16
- Chorismate pyruvatemutase (rxn01256): chorismate => prephenate [cytoplasm]. Genes: peg.1985 or peg.1729 or peg.4739. EC 5.4.99.5
- (R)-Methylmalonyl-CoA CoA-carbonylmutase (rxn00602): succinyl-CoA <=> (R)-methylmalonyl-CoA [cytoplasm]. Genes: peg.4824 or peg.6769. EC 5.4.99.2
- R05814 (rxn04052): Co-precorrin-8X <=> cob(II)yrinate [cytoplasm]. Genes: peg.3242. EC 5.4.99.60
- D-mannose 6-phosphate 1,6-phosphomutase (rxn01329): alpha-D-mannose 1-phosphate <=> alpha-D-mannose 6-phosphate [cytoplasm]. Genes: peg.1355 or peg.2990. EC 5.4.2.8, 5.4.2.2
- alpha-D-Glucose 1-phosphate 1,6-phosphomutase (rxn00704): D-glucose 6-phosphate <=> alpha-D-glucose 1-phosphate [cytoplasm]. Genes: peg.7375. EC 5.4.2.2, 5.4.2.5
- Precorrin 8X 11,12-methylmutase (rxn03512): Hydrogenobyrinate <=> H(+) + precorrin-8X [cytoplasm]. Genes: peg.3242. EC 5.4.99.61
- D-Glucosamine 1-phosphate 1,6-phosphomutase (rxn01485): alpha-D-glucosamine 6-phosphate <=> alpha-D-glucosamine 1-phosphate [cytoplasm]. Genes: peg.4691. EC 5.4.2.10
- (S)-4-Amino-5-oxopentanoate 4,5-aminomutase (rxn01629): (S)-4-amino-5-oxopentanoate <=> 5-aminolevulinate [cytoplasm]. Genes: peg.4424. EC 5.4.3.8
